Pathway: Apoptosis - multiple species - Adelges cooleyi (spruce gall adelgid)
KEGG pathway acoo04215
Organism: Adelges cooleyi (spruce gall adelgid) (Eukaryotes > Animals > Insects > other Insecta)
Genes are placed on KEGG's reference pathway by orthology. The organism may not use every step.
Class: Cellular Processes > Cell growth and death

Interactions and regulation (reference wiring, genes placed by orthology)
* Key: -> activation, -| inhibition, => induced expression, =| repressed expression, --- binding, -+- dissociation, ..> indirect effect, -/- lost interaction, ... state change.
* 126838191 [SEPT4] -| Det/126847166 [BIRC2_3]/126847165 [XIAP]
* Det/126847166 [BIRC2_3]/126847165 [XIAP] -| 126834453 [CASP9]; 126836509 [CASP7] group (126836509 [CASP7], 126836516 [CASP7], 126837921 [CASP7], 126844196 [CASP7])
* 126834453 [CASP9] -> 126836509 [CASP7] group

Genes
* 126836509: caspase-1-like [K04397; EC 3.4.22.60]
* 126836516: caspase-like [K04397; EC 3.4.22.60]
* 126837921: caspase-1-like isoform X1 [K04397; EC 3.4.22.60]
* 126844196: caspase-1-like isoform X1 [K04397; EC 3.4.22.60]
* 126834453: caspase-3-like [K04399; EC 3.4.22.62]
* bsk (126837874): stress-activated protein kinase JNK isoform X1 [K04440; EC 2.7.11.24]
* 126847165: death-associated inhibitor of apoptosis 1-like isoform X1 [K04725; EC 2.3.2.27]
* Atg6 (126833200): beclin-1-like protein [K08334]
* Det (126843209): baculoviral IAP repeat-containing protein 5.2-B [K08731]
* 126841700: cytochrome c [K08738]
* 126847166: baculoviral IAP repeat-containing protein 7-like [K16060]
* 126838191: septin-2A-like [K16943]
